A KEGG organism pathway
Organism: Pseudobacillus badius (Prokaryotes > Bacteria > Bacilli > Pseudobacillus)
Derived from the reference map by orthology, which does not show that the pathway is active here.

Reactions:
- 1-Hydroxymethylnaphthalene => 1-Naphthaldehyde. 1-Hydroxymethylnaphthalene + NAD+ <=> 1-Naphthaldehyde + NADH + H+ (R06917, EC 1.1.1.1). Catalysed by S-(hydroxymethyl)glutathione dehydrogenase / alcohol dehydrogenase: K7T73_03605; alcohol dehydrogenase, propanol-preferring: adhP (K7T73_16755).
- (2-Naphthyl)methanol => 2-Naphthaldehyde. (2-Naphthyl)methanol + NAD+ <=> 2-Naphthaldehyde + NADH + H+ (R06927, EC 1.1.1.1). Catalysed by S-(hydroxymethyl)glutathione dehydrogenase / alcohol dehydrogenase: K7T73_03605; alcohol dehydrogenase, propanol-preferring: adhP.

The pathway described above: Naphthalene degradation - Pseudobacillus badius
KEGG pathway bbad00626
Class: Metabolism > Xenobiotics biodegradation and metabolism
